A KEGG organism pathway
Organism: Virgibacillus pantothenticus (Prokaryotes > Bacteria > Bacilli > Virgibacillus)
Derived from the reference map by orthology, which does not show that the pathway is active here.

Reaction sequence 1 (genes listed for only part of it)
Step 1: Ascorbate => L-Ascorbate 6-phosphate. Protein N(pi)-phospho-L-histidine + Ascorbate <=> Protein histidine + L-Ascorbate 6-phosphate (R07671, EC 2.7.1.194). Catalysed by ascorbate PTS system EIIA or EIIAB component: KBP50_02015, KBP50_13430; ascorbate PTS system EIIB component: KBP50_02005, KBP50_11320, KBP50_13425; ascorbate PTS system EIIC component: KBP50_02000, KBP50_11315, KBP50_13420.
Step 2: L-Ascorbate 6-phosphate => 3-Dehydro-L-gulonate 6-phosphate. Reaction R07677. No gene is listed for this step.
Step 3: 3-Dehydro-L-gulonate 6-phosphate => L-Xylulose 5-phosphate. 3-Dehydro-L-gulonate 6-phosphate + H+ <=> L-Xylulose 5-phosphate + CO2 (R07125, EC 4.1.1.85). Catalysed by 3-dehydro-L-gulonate-6-phosphate decarboxylase: KBP50_00165.
Step 4: L-Xylulose 5-phosphate => L-Ribulose 5-phosphate. L-Ribulose 5-phosphate <=> L-Xylulose 5-phosphate (R03244, EC 5.1.3.22). Catalysed by L-ribulose-5-phosphate 3-epimerase: KBP50_00170.
Step 5: L-Ribulose 5-phosphate <=> D-Xylulose 5-phosphate (R05850, EC 5.1.3.4). Catalysed by L-ribulose-5-phosphate 4-epimerase: KBP50_00185.

Further reactions
UDP-glucose => UDP-glucuronate. UDP-glucose + H2O + 2 NAD+ <=> UDP-glucuronate + 2 NADH + 2 H+ (R00286, EC 1.1.1.22). Catalysed by UDPglucose 6-dehydrogenase: KBP50_15045.
D-Glucuronolactone <=> D-Glucarate. D-Glucuronolactone + NAD+ + 2 H2O <=> D-Glucarate + NADH + H+ (R02957, EC 1.2.1.3). Catalysed by aldehyde dehydrogenase (NAD+): KBP50_05440, KBP50_08285, KBP50_13945, KBP50_17065, KBP50_21490.
2,5-Dioxopentanoate <=> 2-Oxoglutarate. 2,5-Dioxopentanoate + NADP+ + H2O <=> 2-Oxoglutarate + NADPH + H+ (R00264, EC 1.2.1.3). Catalysed by aldehyde dehydrogenase (NAD+): KBP50_05440, KBP50_08285, KBP50_13945, KBP50_17065, KBP50_21490.

This pathway is Ascorbate and aldarate metabolism - Virgibacillus pantothenticus.
KEGG pathway vpt00053
Class: Metabolism > Carbohydrate metabolism
